Protein homeostasis > ubiquitin-proteasome system > N-degron pathways > Pro/N-degron pathway > GID ubiquitination complex > ubiquitin ligase component GID2
Anthoceros agrestis, MapMan bin assignment (PLAZA 5.0)

Identifier: 19.2.1.3.1.2
Parent bin: Protein homeostasis > ubiquitin-proteasome system > N-degron pathways > Pro/N-degron pathway > GID ubiquitination complex

Genes assigned to this bin (1):
- AagrBONN_evm.TU.Sc2ySwM_228.422
